# Chlorocyclohexane and chlorobenzene degradation - Methylobacter sp. S3L5C
KEGG pathway mesl00361
Organism: Methylobacter sp. S3L5C (Prokaryotes > Bacteria > other Gammaproteobacteria > Methylobacter)
Projected from a reference pathway through KEGG orthologs, so not all of it need apply to this organism.
Class: Metabolism > Xenobiotics biodegradation and metabolism

Reactions
2,5-Dichloro-carboxymethylenebut-2-en-4-olide => 2,5-Dichloro-4-oxohex-2-enedioate. 2,5-Dichloro-carboxymethylenebut-2-en-4-olide + H2O <=> 2,5-Dichloro-4-oxohex-2-enedioate (R06835, EC 3.1.1.45). Catalysed by carboxymethylenebutenolidase: KKZ03_07665.
cis-2-Chloro-4-carboxymethylenebut-2-en-1,4-olide => 2-Chloromaleylacetate. cis-2-Chloro-4-carboxymethylenebut-2-en-1,4-olide + H2O <=> 2-Chloromaleylacetate (R05511, EC 3.1.1.45). Catalysed by carboxymethylenebutenolidase: KKZ03_07665.
trans-4-Carboxymethylenebut-2-en-4-olide => 2-Maleylacetate. trans-4-Carboxymethylenebut-2-en-4-olide + H2O <=> 2-Maleylacetate (R06838, EC 3.1.1.45). Catalysed by carboxymethylenebutenolidase: KKZ03_07665.
cis-4-Carboxymethylenebut-2-en-4-olide => 2-Maleylacetate. cis-4-Carboxymethylenebut-2-en-4-olide + H2O <=> 2-Maleylacetate (R03893, EC 3.1.1.45). Catalysed by carboxymethylenebutenolidase: KKZ03_07665.
Protoanemonin => cis-Acetylacrylate. Protoanemonin + H2O <=> cis-Acetylacrylate (R05510, EC 3.1.1.45). Catalysed by carboxymethylenebutenolidase: KKZ03_07665.
2,3,5-Trichlorodienelactone => 2,3,5-Trichloromaleylacetate. 2,3,5-Trichlorodienelactone + H2O <=> 2,3,5-Trichloromaleylacetate (R09136, EC 3.1.1.45). Catalysed by carboxymethylenebutenolidase: KKZ03_07665.
